L-threonine degradation via oxydo-reductase pathway in Tenacibaculum gallaicum

Class: Amino-acid degradation. Proteins placed by automatic annotation (unreviewed entries).

Sub-pathway: glycine from L-threonine
Step 2 of 2: glycine C-acetyltransferase (EC 2.3.1.29). Genes: kbl (C7448_101597, A0A3E0IDV8)
  glycine + acetyl-CoA = (2S)-2-amino-3-oxobutanoate + CoA [RHEA:20736]
